# Solute transport > carrier-mediated transport > MFS superfamily > SP family > hexose transporter (VGT)

Organism: Olea europaea
Source: MapMan bin assignment (PLAZA 5.0)

Genes assigned to this bin (1):
- Oeu053889.1

Identifier: 24.2.2.1.2
Parent bin: Solute transport > carrier-mediated transport > MFS superfamily > SP family
